One subsystem of AGORA2 Klebsiella pneumoniae ERR2221121, a genome-scale metabolic model of Klebsiella pneumoniae ERR2221121, version 2.01: 14 reactions and 12 genes.
Reactions are grouped by the subsystem they have in other AGORA2 strains.

reaction | equation | compartment | EC | gene rule | PMID
Beta-Ureidopropionase (D-3-Amino-Isobutanoate Forming) | 3-Ureidoisobutyrate + H2O + 2 H+ => D-3-Amino-isobutanoate + CO2 + Ammonium | cytoplasm | - | ERR2221121.contigs.RAST.CDS.794 or ERR2221121.contigs.RAST.CDS.876 | -
Cytosine Deaminase | cytosine + H2O + H+ => Ammonium + uracil | cytoplasm | 3.5.4.1 | ERR2221121.contigs.RAST.CDS.4607 or ERR2221121.contigs.RAST.CDS.2913 or ERR2221121.contigs.RAST.CDS.4150 | -
Pyrimidine-Nucleoside Phosphorylase (Uracil) | phosphate + Uridine <=> alpha-D-Ribose 1-phosphate + uracil | cytoplasm | 2.4.2.2, 2.4.2.3 | ERR2221121.contigs.RAST.CDS.1872 | -
DUTP Diphosphatase | dUTP + H2O => dUMP + H+ + Diphosphate | cytoplasm | 3.6.1.-, 3.6.1.23, 3.6.1.9 | ERR2221121.contigs.RAST.CDS.4387 | -
5-Nucleotidase (dUMP) | dUMP + H2O => Deoxyuridine + phosphate | cytoplasm | 3.1.3.5, 3.1.3.89 | ERR2221121.contigs.RAST.CDS.2344 or ERR2221121.contigs.RAST.CDS.2722 or ERR2221121.contigs.RAST.CDS.3565 | -
5-Methylcytosine aminohydrolase | 5-Methylcytosine + H2O + H+ => Ammonium + Thymine | cytoplasm | 3.5.4.1 | ERR2221121.contigs.RAST.CDS.2913 or ERR2221121.contigs.RAST.CDS.4150 or ERR2221121.contigs.RAST.CDS.4607 | -
Thymidine Phosphorylase | phosphate + Thymidine <=> 2-Deoxy-D-ribose 1-phosphate + Thymine | cytoplasm | 2.4.2.2, 2.4.2.4 | ERR2221121.contigs.RAST.CDS.2329 | -
5-Nucleotidase (UMP) | H2O + UMP => phosphate + Uridine | cytoplasm | 3.1.3.5 | ERR2221121.contigs.RAST.CDS.2722 or ERR2221121.contigs.RAST.CDS.2344 | -
5-Nucleotidase (dCMP) | dCMP + H2O => Deoxycytidine + phosphate | cytoplasm | 3.1.3.5, 3.1.3.89 | ERR2221121.contigs.RAST.CDS.2722 or ERR2221121.contigs.RAST.CDS.2344 | -
Deoxycytidine Deaminase | Deoxycytidine + H2O + H+ => Deoxyuridine + Ammonium | cytoplasm | 3.5.4.5 | ERR2221121.contigs.RAST.CDS.5203 | -
5-Nucleotidase (CMP) | CMP + H2O => Cytidine + phosphate | cytoplasm | 3.1.3.5, 3.1.3.91 | ERR2221121.contigs.RAST.CDS.2344 or ERR2221121.contigs.RAST.CDS.2722 | -
Cytidine Deaminase | Cytidine + H2O + H+ => Ammonium + Uridine | cytoplasm | 3.5.4.5 | ERR2221121.contigs.RAST.CDS.5203 | -
5-Nucleotidase (dTMP) | dTMP + H2O => phosphate + Thymidine | cytoplasm | 3.1.3.35, 3.1.3.5, 3.1.3.89 | ERR2221121.contigs.RAST.CDS.2722 or ERR2221121.contigs.RAST.CDS.2344 | -
B-Ureidopropionase | N-carbamoyl-beta-alaninate + H2O + 2 H+ => beta-alanine + CO2 + Ammonium | cytoplasm | 3.5.1.6 | ERR2221121.contigs.RAST.CDS.794 or ERR2221121.contigs.RAST.CDS.876 | -

Genes: ERR2221121.contigs.RAST.CDS.794, ERR2221121.contigs.RAST.CDS.876, ERR2221121.contigs.RAST.CDS.4607, ERR2221121.contigs.RAST.CDS.2913, ERR2221121.contigs.RAST.CDS.4150, ERR2221121.contigs.RAST.CDS.5203, ERR2221121.contigs.RAST.CDS.4387, ERR2221121.contigs.RAST.CDS.2344, ERR2221121.contigs.RAST.CDS.2722, ERR2221121.contigs.RAST.CDS.3565, ERR2221121.contigs.RAST.CDS.1872, ERR2221121.contigs.RAST.CDS.2329

Subsystem: Pyrimidine catabolism